S-adenosyl-L-methionine biosynthesis in Micrococcus endophyticus

Class: Amino-acid biosynthesis. Proteins placed by automatic annotation (unreviewed entries).

Sub-pathway: S-adenosyl-L-methionine from L-methionine
Step 1 of 1: methionine adenosyltransferase (EC 2.5.1.6). Genes: metK (HDA33_000617, A0A4Y8ZKG3)
  L-methionine + ATP + H2O = S-adenosyl-L-methionine + phosphate + diphosphate [RHEA:21080]
